Organism: Serpentinimonas maccroryi. Proteins placed by automatic annotation (unreviewed entries).

Sub-pathway: UDP-N-acetyl-alpha-D-glucosamine from N-acetyl-alpha-D-glucosamine 1-phosphate
Step 1 of 1: UDP-N-acetylglucosamine diphosphorylase (EC 2.7.7.23); glucosamine-1-phosphate N-acetyltransferase (EC 2.3.1.157). Genes: glmU (SMCB_0129, A0A060NKX9)
  N-acetyl-alpha-D-glucosamine 1-phosphate + UTP + H(+) = UDP-N-acetyl-alpha-D-glucosamine + diphosphate [RHEA:13509]
  alpha-D-glucosamine 1-phosphate + acetyl-CoA = N-acetyl-alpha-D-glucosamine 1-phosphate + CoA + H(+) [RHEA:13725]

Pathway: UDP-N-acetyl-alpha-D-glucosamine biosynthesis (nucleotide-sugar biosynthesis) in Serpentinimonas maccroryi.
